Phospholipid metabolism in Thiocapsa marina 5811

Class: Lipid metabolism. Proteins placed by automatic annotation (unreviewed entries).

Member: acyl phosphate:glycerol-3-phosphate acyltransferase (EC 2.3.1.275). Genes: plsY (ThimaDRAFT_2006, F9UAX0)
  an acyl phosphate + sn-glycerol 3-phosphate = a 1-acyl-sn-glycero-3-phosphate + phosphate [RHEA:34075]
Member: phosphate acyltransferase (EC 2.3.1.274). Genes: plsX (ThimaDRAFT_3792, F9UFT9)
  a fatty acyl-[ACP] + phosphate = an acyl phosphate + holo-[ACP] [RHEA:42292]
